EMBL GEMs Sporomusa sphaeroides DSM 2875: Amino acids and related molecules
Organism: Sporomusa sphaeroides DSM 2875
17 reactions and 13 genes.
The model file names no subsystems; reactions are grouped by the subsystem or pathway that their identifiers have in BiGG, VMH, KEGG or MetaCyc, so a group may be only a fragment of its pathway.

- N2-Acetyl-L-ornithine + H2O → Acetate + L Ornithine in the cytosol. Acetylornithine deacetylase (EC 3.5.1.14, 3.5.1.16), encoded by SPSPH_RS17545 [WP_075756966_1].
- Carbamoyl phosphate + L Ornithine ⇌ L-Citrulline + H+ + Phosphate in the cytosol. Ornithine carbamoyltransferase (EC 2.1.3.3), encoded by argF [WP_075752917_1].
- L-Arginine + H2O → Urea + L Ornithine in the cytosol. Arginase (EC 3.5.3.1), encoded by rocF [WP_075755821_1].
- (R)-2,3-Dihydroxy-3-methylpentanoate → H2O + R 2 Oxo 3 methylpentanoate in the cytosol. Dihydroxy acid dehydratase  2 3 dihydroxy 3 methylpentanoate, encoded by ilvD [WP_075752999_1].
- H2O + L-Isoleucine + NAD+ ⇌ H+ + NADH + Ammonium + R 2 Oxo 3 methylpentanoate in the cytosol. Isoleucine dehydrogenase (EC 1.4.1.20, 1.4.1.9), no gene assigned.
- L-Glutamine + 5-[(5-phospho-1-deoxyribulos-1-ylamino)methylideneamino]-1-(5-phosphoribosyl)imidazole-4-carboxamide → 5-Amino-1-(5-Phospho-D-ribosyl)imidazole-4-carboxamide + D-erythro-1-(Imidazol-4-yl)glycerol 3-phosphate + L-Glutamate + 2 H+ in the cytosol. Imidazole glycerol 3 phosphate synthase (EC 2.4.2.-, 4.1.3.-, 4.3.2.), encoded by hisF [WP_075756645_1].
- D-erythro-1-(Imidazol-4-yl)glycerol 3-phosphate + H+ → H2O + 3-(Imidazol-4-yl)-2-oxopropyl phosphate in the cytosol. Imidazoleglycerol phosphate dehydratase (EC 4.2.1.19), encoded by hisB [WP_075756642_1].
- L-Glutamate + 3-(Imidazol-4-yl)-2-oxopropyl phosphate → 2-Oxoglutarate + H+ + L-Histidinol phosphate in the cytosol. Histidinol phosphate transaminase (EC 2.6.1.9), encoded by hisC [WP_075756641_1].
- H2O + 4-Imidazolone-5-propanoate → N-Formimidoyl-L-glutamate in the cytosol. Imidazolonepropionase (EC 3.5.2, 3.5.2.7), encoded by hutI [WP_075752575_1].
- H+ + H2O + 1-(5-Phosphoribosyl)-AMP → 1-(5-Phosphoribosyl)-5-[(5-phosphoribosylamino)methylideneamino]imidazole-4-carboxamide in the cytosol. Phosphoribosyl AMP cyclohydrolase (EC 3.5.4.19), encoded by hisIE [WP_075756646_1].
- H2O + S-Ribosyl-L-homocysteine → L-Homocysteine + D-Ribose in the cytosol. 5 deoxyribos 5 ylhomocysteinase (EC 4.4.1.21), no gene assigned.
- L-Cysteate → CO2 + Taurine in the cytosol. Sulfinoalanine decarboxylase (EC 4.1.1.15, 4.1.1.29), no gene assigned.
- O-Succinyl-L-homoserine + Methanethiol → H+ + L-Methionine + Succinate in the cytosol. O succinylhomoserine lyase  methanethiol (EC 4.2.99.9), encoded by SPSPH_RS17190 [WP_075757028_1].
- Hydrogen peroxide + L-Methionine → H2O + L methionine R oxide in the cytosol. L methionine R oxide  H2O2, encoded by msrB [WP_075756848_1].
- Reduced thioredoxin + L methionine R oxide → H2O + L-Methionine + Oxidized thioredoxin in the cytosol. L methionine R oxide reductase  trdrd, encoded by msrB [WP_075756848_1].
- L-Cysteine + H2O → H+ + Hydrogen sulfide + Ammonium + Pyruvate in the cytosol. Tryptophanase  L cysteine (EC 4.4.1.1, 4.4.1.28, 4.4.1.8), encoded by SPSPH_RS05010 [WP_075753814_1].
- L-Aspartate + 2-keto-4-methylthiobutyrate → L-Methionine + Oxaloacetate in the cytosol. 2 keto 4 methylthiobutyrate transamination, encoded by SPSPH_RS10540 [WP_075755633_1].